AGORA2 Gordonia terrae NBRC 100016: Reactions with no subsystem
Organism: Gordonia terrae NBRC 100016
1 reaction.

1. biomass491
   0.0030965 10-Formyltetrahydrofolate + 0.0030965 2-Demethylmenaquinone 8 + 0.0030965 5-Methyltetrahydrofolate + 0.0030965 acyl carrier protein + 0.025011 Peptidoglycan polymer (n subunits) + 0.0030965 Adenosylcobalamin + 0.42793 L-alanine + 0.0030965 S-Adenosyl-L-methionine + 0.2467 L-arginine + 0.20083 L-asparagine + 0.20083 L-aspartate + 40.1102 ATP + 0.0030965 calcium(2+) + 0.0030965 Chloride + 0.010648 cardiolipin (tetraoctadecanoyl, n-C18:0) + 0.010648 cardiolipin (14-methyl-hexadecanoyl, anteiso-C17) + 0.010648 cardiolipin (15-methyl-hexadecanoyl, iso-C17) + 0.0030965 CoA + 0.0030965 Co2+ + 0.084104 CTP + 0.0030965 Cu2+ + 0.076146 L-cysteine + 0.010302 dATP + 0.021733 dCTP + 0.021733 dGTP + DNA replication + 0.010302 dTTP + 0.0030965 FAD + 0.0030965 Fe2+ + 0.0030965 Fe3+ + 0.21909 L-glutamine + 0.21909 L-glutamate + 0.50987 Glycine + 0.001806 glycerol teichoic acid (n=45), linked, unsubstituted + 0.001806 glycerol teichoic acid (n=45), linked, D-ala substituted + 0.001806 glycerol teichoic acid (n=45), linked, glucose substituted + 0.0030965 Reduced glutathione + 0.13541 GTP + 35.5403 H2O + 0.079264 L-histidine + 0.2418 L-isoleucine + 0.0030965 potassium + 0.37539 L-leucine + 0.28544 L-lysine + 0.1278 L-methionine + 0.0030965 magnesium + 0.0030965 Mn2+ + 0.0030965 Menaquinone 8 + 0.0030965 NAD+ + 0.0030965 NADP+ + 0.010648 phosphatidylethanolamine (dioctadecanoyl, n-C18:0) + 0.010648 Phosphatidylethanolamine (14-methyl-hexadecanoyl, anteiso-C17) + 0.010648 Phosphatidylethanolamine (15-methyl-hexadecanoyl, iso-C17) + 0.010648 Phosphatidylglycerol (dioctadecanoyl, n-C18:0) + 0.010648 Phosphatidylglycerol (14-methyl-hexadecanoyl, anteiso-C17) + 0.010648 Phosphatidylglycerol (15-methyl-hexadecanoyl, iso-C17) + 0.15452 L-phenylalanine + 0.0030965 Protoheme + 0.18435 L-proline + Protein biosynthesis + 0.0030965 Putrescine + 0.0030965 Pyridoxal 5-phosphate + 0.0030965 Ubiquinone-8 + 0.0030965 Riboflavin + RNA transcription + 0.17946 L-serine + 0.0030965 Siroheme + 0.0030965 sulfate + 0.0030965 Spermidine + 0.001885 minor teichoic acid (acetylgalactosamine glucose phosphate, n=30) + 0.0030965 5,6,7,8-Tetrahydrofolate + 0.0030965 Thiamine diphosphate + 0.21107 L-threonine + 0.047202 L-tryptophan + 0.12068 L-tyrosine + 0.025011 Undecaprenyl diphosphate + 0.001806 UDP-D-glucuronate + 0.090832 UTP + 0.35223 L-valine + 0.0030965 Zinc → 0.025011 Peptidoglycan polymer (n-1 subunits) + 40 ADP + 0.0030965 apoprotein + Produced biomass + 0.0030965 Cobinamide + 0.0030965 5,6-Dimethylbenzimidazole + 40 H+ + 39.9969 phosphate + 0.48459 Diphosphate  (cytoplasm)